Pathway: Butanoate metabolism - Haloterrigena salifodinae
KEGG pathway hsal00650
Organism: Haloterrigena salifodinae (Prokaryotes > Archaea > Methanobacteriota > Haloterrigena)
Derived from the reference map by orthology, which does not show that the pathway is active here.
Class: Metabolism > Carbohydrate metabolism

GABA (gamma-Aminobutyrate) shunt (module M00027, partly present)
1. L-Glutamate => 4-Aminobutanoate. Reaction R00261. No gene is listed for this step.
2. 4-Aminobutanoate <=> Succinate semialdehyde. 4-Aminobutanoate + 2-Oxoglutarate <=> Succinate semialdehyde + L-Glutamate (R01648, EC 2.6.1.19). Catalysed by 4-aminobutyrate aminotransferase: JMJ58_00130, JMJ58_03390, JMJ58_13760, JMJ58_21445.
3. Succinate semialdehyde => Succinate. Succinate semialdehyde + NAD+ + H2O <=> Succinate + NADH + H+ (R00713, EC 1.2.1.16). Catalysed by succinate-semialdehyde dehydrogenase / glutarate-semialdehyde dehydrogenase: JMJ58_02875. Alternatively: Succinate semialdehyde + NADP+ + H2O <=> Succinate + NADPH + H+ (R00714, EC 1.2.1.16, 1.2.1.79). Catalysed by succinate-semialdehyde dehydrogenase / glutarate-semialdehyde dehydrogenase: JMJ58_02875.

Ketone body biosynthesis, acetyl-CoA => acetoacetate/3-hydroxybutyrate/acetone (module M00088, partly present)
1. Acetyl-CoA <=> Acetoacetyl-CoA. 2 Acetyl-CoA <=> CoA + Acetoacetyl-CoA (R00238, EC 2.3.1.9). Catalysed by acetyl-CoA C-acetyltransferase: JMJ58_00015, JMJ58_02410, JMJ58_04475, JMJ58_15280, JMJ58_17670, JMJ58_19750, JMJ58_22090.
2. Acetoacetyl-CoA + Acetyl-CoA => (S)-3-Hydroxy-3-methylglutaryl-CoA. (S)-3-Hydroxy-3-methylglutaryl-CoA + CoA <=> Acetyl-CoA + H2O + Acetoacetyl-CoA (R01978, EC 2.3.3.10). Catalysed by hydroxymethylglutaryl-CoA synthase: JMJ58_17320, JMJ58_19755.
3. (S)-3-Hydroxy-3-methylglutaryl-CoA => Acetoacetate + Acetyl-CoA. Reaction R01360. No gene is listed for this step.
4. Acetoacetate <=> (R)-3-Hydroxybutanoate. (R)-3-Hydroxybutanoate + NAD+ <=> Acetoacetate + NADH + H+ (R01361, EC 1.1.1.30). Catalysed by 3-hydroxybutyrate dehydrogenase: JMJ58_02110.
5. From the product of step 3: Acetoacetate => Acetone. Reaction R01366. No gene is listed for this step.

Further reactions
* Succinate <=> Fumarate. Quinone + Succinate <=> Hydroquinone + Fumarate (R02164, EC 1.3.5.1). Catalysed by succinate dehydrogenase flavoprotein subunit: JMJ58_04265, JMJ58_04320; succinate dehydrogenase iron-sulfur subunit: JMJ58_04270; succinate dehydrogenase cytochrome b subunit: sdhC (JMJ58_04280).
* Pyruvate => (S)-2-Acetolactate. (S)-2-Acetolactate + CO2 <=> 2 Pyruvate (R00226, EC 2.2.1.6). Catalysed by acetolactate synthase I/II/III large subunit: JMJ58_05415, JMJ58_14055, ilvB (JMJ58_14615), JMJ58_23070, JMJ58_23455; acetolactate synthase I/III small subunit: ilvN (JMJ58_14620).
* Pyruvate => Acetyl-CoA. 2 Reduced ferredoxin + Acetyl-CoA + CO2 + 2 H+ <=> 2 Oxidized ferredoxin + Pyruvate + CoA (R01196, EC 1.2.7.1, 1.2.7.11). Catalysed by pyruvate ferredoxin oxidoreductase alpha subunit: JMJ58_01470; pyruvate ferredoxin oxidoreductase beta subunit: JMJ58_01465; 2-oxoglutarate/2-oxoacid ferredoxin oxidoreductase subunit alpha: JMJ58_19020; 2-oxoglutarate/2-oxoacid ferredoxin oxidoreductase subunit beta: JMJ58_19025.
* Crotonoyl-CoA <=> (S)-3-Hydroxybutanoyl-CoA. (S)-3-Hydroxybutanoyl-CoA <=> Crotonoyl-CoA + H2O (R03026, EC 4.2.1.150). Catalysed by short-chain-enoyl-CoA hydratase: JMJ58_17155, JMJ58_22285.
* (S)-3-Hydroxybutanoyl-CoA <=> Acetoacetyl-CoA. (S)-3-Hydroxybutanoyl-CoA + NADP+ <=> Acetoacetyl-CoA + NADPH + H+ (R01976, EC 1.1.1.157). Catalysed by 3-hydroxybutyryl-CoA dehydrogenase: JMJ58_02825, JMJ58_06615.
* (R)-3-Hydroxybutanoyl-CoA <=> Crotonoyl-CoA. (R)-3-Hydroxybutanoyl-CoA <=> Crotonoyl-CoA + H2O (R03027, EC 4.2.1.55). Catalysed by 3-hydroxybutyryl-CoA dehydratase: JMJ58_03555, JMJ58_16550.
* (R)-3-Hydroxybutanoyl-CoA <=> Poly-beta-hydroxybutyrate. n (R)-3-Hydroxybutanoyl-CoA <=> Poly-beta-hydroxybutyrate + n CoA (R04254, EC 2.3.1.304). Catalysed by poly[(R)-3-hydroxyalkanoate] polymerase subunit PhaC: phaC (JMJ58_16570).
* Maleic acid <=> Fumarate (R01087, EC 5.2.1.1). Catalysed by maleate isomerase: JMJ58_10505.
